A KEGG organism pathway
Organism: Folsomia candida (Eukaryotes > Animals > other Arthropods > Springtails)
Derived from the reference map by orthology, which does not show that the pathway is active here.

Reactions:
* (Glc)3 (GlcNAc)2 (Man)9 (PP-Dol)1 + Protein asparagine => Dolichyl diphosphate + (Glc)3 (GlcNAc)2 (Man)9 (Asn)1. Protein asparagine + G00008 <=> Dolichyl diphosphate + G00009 (R05976, EC 2.4.99.18). Catalysed by dolichyl-diphosphooligosaccharide---protein glycosyltransferase: Stt3A (110846612), Stt3B (110848944); dolichyl-diphosphooligosaccharide---protein glycosyltransferase subunit 1 (ribophorin I): 110858348; dolichyl-diphosphooligosaccharide---protein glycosyltransferase subunit 2 (ribophorin II): OstDelta (110853727); dolichyl-diphosphooligosaccharide---protein glycosyltransferase subunit DAD1/OST2: Dad1 (110842566); dolichyl-diphosphooligosaccharide---protein glycosyltransferase subunit DDOST/WBP1: Ost48 (110847883); oligosaccharyltransferase complex subunit OSTC: 110851265; dolichyl-diphosphooligosaccharide--protein glycosyltransferase subunit KCP2: 110863075.
* (GlcNAc)2 (Man)9 (Asn)1 => (GlcNAc)2 (Man)8 (Asn)1. H2O + G00011 <=> D-Mannose + G10694 (R06722, EC 3.2.1.209). Catalysed by endoplasmic reticulum Man9GlcNAc2 1,2-alpha-mannosidase: alpha-Man-Ib (110856238).
* (GlcNAc)2 (Man)8 (Asn)1 => (GlcNAc)2 (Man)5 (Asn)1. G10694 + 3 H2O <=> G00012 + 3 D-Mannose (R12479, EC 3.2.1.113). Catalysed by mannosyl-oligosaccharide alpha-1,2-mannosidase: 110847521, 110849167, 110849922, 110854393, 110856048.
* (GlcNAc)2 (Man)5 (Asn)1 => (GlcNAc)3 (Man)5 (Asn)1. UDP-N-acetyl-D-glucosamine + G00012 <=> UDP + G00013 (R05983, EC 2.4.1.101). Catalysed by alpha-1,3-mannosyl-glycoprotein beta-1,2-N-acetylglucosaminyltransferase: 110849419.
* (GlcNAc)3 (Man)5 (Asn)1 => (GlcNAc)3 (Man)3 (Asn)1. G00013 + 2 H2O <=> G00014 + 2 alpha-D-Mannose (R05984, EC 3.2.1.114). Catalysed by alpha-mannosidase II: alpha-Man-IIa (110848037).
* (GlcNAc)3 (Man)3 (Asn)1 => (GlcNAc)4 (Man)3 (Asn)1. UDP-N-acetyl-D-glucosamine + G00014 <=> UDP + G00015 (R05985, EC 2.4.1.143). Catalysed by alpha-1,6-mannosyl-glycoprotein beta-1,2-N-acetylglucosaminyltransferase: Mgat2 (110862032).
* (GlcNAc)4 (Man)3 (Asn)1 => Core fucose. GDP-L-fucose + G00015 <=> GDP + Core fucose (R05988, EC 2.4.1.68). Catalysed by glycoprotein 6-alpha-L-fucosyltransferase: FucT6 (110842878), 110850377, 110859471.
* (GlcNAc)4 (Man)3 (Xyl)1 (Asn)1 => (GlcNAc)4 (LFuc)1 (Man)3 (Xyl)1 (Asn)1. GDP-L-fucose + G00179 <=> GDP + G13056 (R09318, EC 2.4.1.214). Catalysed by glycoprotein 3-alpha-L-fucosyltransferase: 110843011, 110843249, 110844424, 110849065, 110850423, 110852611, 110852612, 110852710.
* (GlcNAc)3 (Man)3 (Asn)1 => (GlcNAc)3 (LFuc)1 (Man)3 (Asn)1. GDP-L-fucose + G00014 <=> GDP + G10770 (R09319, EC 2.4.1.68). Catalysed by glycoprotein 6-alpha-L-fucosyltransferase: FucT6, 110850377, 110859471.
* (Gal)1 (GlcNAc)3 (LFuc)1 (Man)3 (Asn)1 => (Gal)1 (GlcNAc)2 (LFuc)1 (Man)3 (Asn)1. G13057 + H2O <=> N-Acetyl-D-glucosamine + G13058 (R09323, EC 3.2.1.52). Catalysed by hexosaminidase: 110848275, 110856670.
* (GlcNAc)3 (LFuc)1 (Man)3 (Asn)1 => (GlcNAc)3 (LFuc)2 (Man)3. GDP-L-fucose + G10770 <=> GDP + G05477 (R11318, EC 2.4.1.214). Catalysed by glycoprotein 3-alpha-L-fucosyltransferase: 110843011, 110843249, 110844424, 110849065, 110850423, 110852611, 110852612, 110852710.
* UDP-N-acetyl-D-glucosamine + N-Acetyl-D-glucosaminyldiphosphodolichol <=> UDP + N,N'-Chitobiosyldiphosphodolichol (R05970, EC 2.4.1.141). Catalysed by beta-1,4-N-acetylglucosaminyltransferase: Alg13 (110844551); beta-1,4-N-acetylglucosaminyltransferase: Alg14 (110856816).
* GDP-D-mannose + N,N'-Chitobiosyldiphosphodolichol <=> GDP + G00003 (R05972, EC 2.4.1.142). Catalysed by beta-1,4-mannosyltransferase: Alg1 (110845894).
* GDP-D-mannose + G00003 <=> GDP + G00004 (R05973, EC 2.4.1.132). Catalysed by alpha-1,3/alpha-1,6-mannosyltransferase: Alg2 (110848787).
* UDP-N-acetyl-D-glucosamine + G00015 <=> UDP + G00020 (R05987, EC 2.4.1.145). Catalysed by alpha-1,3-mannosylglycoprotein beta-1,4-N-acetylglucosaminyltransferase A/B: 110851214.
* G00005 + GDP-D-mannose <=> G10526 + GDP (R06127, EC 2.4.1.131). Catalysed by alpha-1,2-mannosyltransferase: Alg11 (110845085), 110856988.
* G10526 + GDP-D-mannose <=> G00006 + GDP (R06128, EC 2.4.1.131). Catalysed by alpha-1,2-mannosyltransferase: Alg11, 110856988.
* GDP-D-mannose + G00004 <=> GDP + G00005 (R06238, EC 2.4.1.257). Catalysed by alpha-1,3/alpha-1,6-mannosyltransferase: Alg2.
* Dolichyl phosphate D-mannose + G00006 <=> Dolichyl phosphate + G10595 (R06258, EC 2.4.1.258). Catalysed by alpha-1,3-mannosyltransferase: Alg3 (110846318).
* Dolichyl phosphate D-mannose + G10596 <=> Dolichyl phosphate + G10597 (R06260, EC 2.4.1.260). Catalysed by alpha-1,6-mannosyltransferase: Alg12 (110842961).
* Dolichyl phosphate D-mannose + G10597 <=> Dolichyl phosphate + G00007 (R06261, EC 2.4.1.261). Catalysed by alpha-1,2-mannosyltransferase: Alg9 (110851910).

Interactions and regulation (reference wiring, genes placed by orthology):
* alpha-Man-Ib is linked to 110847521 [MAN1A_C] group (110847521 [MAN1A_C], 110849167 [MAN1A_C], 110849922 [MAN1A_C], 110854393 [MAN1A_C], 110856048 [MAN1A_C]) (relation type not given).
* 110847521 [MAN1A_C] group is linked to 110849419 [MGAT1] (relation type not given).
* 110849419 [MGAT1] is linked to alpha-Man-IIa (relation type not given).
* alpha-Man-IIa is linked to Mgat2 (relation type not given).
* 110843011 [glycoprotein 3-alpha-L-fucosyltransferase] group (110843011 [glycoprotein 3-alpha-L-fucosyltransferase], 110843249 [glycoprotein 3-alpha-L-fucosyltransferase], 110844424 [glycoprotein 3-alpha-L-fucosyltransferase], 110849065 [glycoprotein 3-alpha-L-fucosyltransferase], 110850423 [glycoprotein 3-alpha-L-fucosyltransferase], 110852611 [glycoprotein 3-alpha-L-fucosyltransferase], 110852612 [glycoprotein 3-alpha-L-fucosyltransferase], 110852710 [glycoprotein 3-alpha-L-fucosyltransferase]) is linked to 110845680 [HEXA_B] group (110845680 [HEXA_B], 110845814 [HEXA_B], 110846406 [HEXA_B], 110846442 [HEXA_B], 110847372 [HEXA_B], 110848300 [HEXA_B], 110849162 [HEXA_B], 110851326 [HEXA_B], 110854290 [HEXA_B], 110858173 [HEXA_B], 110858257 [HEXA_B], 110858704 [HEXA_B], 110858770 [HEXA_B], 110863594 [HEXA_B]) (relation type not given).

Other genes on the map:
* 110845680: beta-hexosaminidase subunit alpha-like [K12373; EC 3.2.1.52]
* 110845814: chitooligosaccharidolytic beta-N-acetylglucosaminidase-like [K12373; EC 3.2.1.52]
* 110846406: beta-hexosaminidase subunit beta-like [K12373; EC 3.2.1.52]
* 110846442: chitooligosaccharidolytic beta-N-acetylglucosaminidase-like [K12373; EC 3.2.1.52]
* 110847372: chitooligosaccharidolytic beta-N-acetylglucosaminidase-like [K12373; EC 3.2.1.52]
* 110848300: beta-hexosaminidase subunit alpha-like [K12373; EC 3.2.1.52]
* 110849162: chitooligosaccharidolytic beta-N-acetylglucosaminidase-like [K12373; EC 3.2.1.52]
* 110851326: chitooligosaccharidolytic beta-N-acetylglucosaminidase-like [K12373; EC 3.2.1.52]
* 110854290: chitooligosaccharidolytic beta-N-acetylglucosaminidase-like [K12373; EC 3.2.1.52]
* 110858173: beta-hexosaminidase 1-like [K12373; EC 3.2.1.52]
* 110858257: beta-hexosaminidase subunit alpha-like [K12373; EC 3.2.1.52]
* 110858704: chitooligosaccharidolytic beta-N-acetylglucosaminidase-like isoform X1 [K12373; EC 3.2.1.52]
* 110858770: chitooligosaccharidolytic beta-N-acetylglucosaminidase-like [K12373; EC 3.2.1.52]
* 110863594: beta-hexosaminidase subunit alpha-like [K12373; EC 3.2.1.52]
* 110856945: alpha-1,3-mannosyl-glycoprotein 4-beta-N-acetylglucosaminyltransferase C-like [K13748; EC 2.4.1.201, 2.4.1.145]

Name of this pathway: Various types of N-glycan biosynthesis - Folsomia candida
KEGG pathway fcd00513
Class: Metabolism > Glycan biosynthesis and metabolism

Modules complete in this genome:
* N-glycosylation by oligosaccharyltransferase (M00072)
